A KEGG organism pathway
Organism: Metallosphaera sedula DSM 5348 (Prokaryotes > Archaea > Thermoproteota > Metallosphaera)
Projected from a reference pathway through KEGG orthologs, so not all of it need apply to this organism.

## Reactions
  trans-Cinnamate => cis-3-(3-Carboxyethenyl)-3,5-cyclohexadiene-1,2-diol. trans-Cinnamate + Oxygen + NADH + H+ <=> cis-3-(3-Carboxyethenyl)-3,5-cyclohexadiene-1,2-diol + NAD+ (R06783, EC 1.14.12.19). Catalysed by 3-phenylpropionate/trans-cinnamate dioxygenase ferredoxin reductase component: Msed_0487.
  Phenylacetic acid => Phenylacetyl-CoA. ATP + Phenylacetic acid + CoA <=> AMP + Diphosphate + Phenylacetyl-CoA (R02539, EC 6.2.1.30). Catalysed by phenylacetate-CoA ligase: Msed_0388.
  5-Carboxy-2-pentenoyl-CoA => (3S)-3-Hydroxyadipyl-CoA. 5-Carboxy-2-pentenoyl-CoA + H2O <=> (3S)-3-Hydroxyadipyl-CoA (R06942, EC 4.2.1.17). Catalysed by enoyl-CoA hydratase: Msed_0384.
  Phenylpropanoate => cis-3-(Carboxy-ethyl)-3,5-cyclo-hexadiene-1,2-diol. Phenylpropanoate + Oxygen + NADH + H+ <=> cis-3-(Carboxy-ethyl)-3,5-cyclo-hexadiene-1,2-diol + NAD+ (R06782, EC 1.14.12.19). Catalysed by 3-phenylpropionate/trans-cinnamate dioxygenase ferredoxin reductase component: Msed_0487.
  Phenylacetyl-CoA => Phenylacetic acid. Phenylacetyl-CoA + H2O <=> Phenylacetic acid + CoA (R09840, EC 3.1.2.-). Catalysed by acyl-CoA thioesterase: Msed_0273.
  Phenylpyruvate <=> L-Phenylalanine. L-Phenylalanine + 2-Oxoglutarate <=> Phenylpyruvate + L-Glutamate (R00694, EC 2.6.1.1, 2.6.1.9). Catalysed by aspartate aminotransferase: Msed_1684; histidinol-phosphate aminotransferase: Msed_1942.

The pathway described above: Phenylalanine metabolism - Metallosphaera sedula DSM 5348
KEGG pathway mse00360
Class: Metabolism > Amino acid metabolism
